# Coenzyme metabolism > chlorophyll metabolism > chlorophyll biosynthesis > protochlorophyllide oxidoreductase (POR) activities > light-independent POR complex

Organism: Sequoiadendron giganteum
Source: MapMan bin assignment (PLAZA 5.0)

Coenzyme metabolism > chlorophyll metabolism > chlorophyll biosynthesis > protochlorophyllide oxidoreductase (POR) activities > light-independent POR complex > component CHL-B (3):
SEGI_32742, SEGI_24057, SEGI_37680

Coenzyme metabolism > chlorophyll metabolism > chlorophyll biosynthesis > protochlorophyllide oxidoreductase (POR) activities > light-independent POR complex > component CHL-L (10):
SEGI_12770, SEGI_01267, SEGI_29631, SEGI_12194, SEGI_36485, SEGI_32767, SEGI_03824, SEGI_00830, SEGI_38535, SEGI_20028

Coenzyme metabolism > chlorophyll metabolism > chlorophyll biosynthesis > protochlorophyllide oxidoreductase (POR) activities > light-independent POR complex > component CHL-N (1):
SEGI_40005

Identifier: 7.13.1.4.3
Parent bin: Coenzyme metabolism > chlorophyll metabolism > chlorophyll biosynthesis > protochlorophyllide oxidoreductase (POR) activities
Child terms with annotated genes: Coenzyme metabolism > chlorophyll metabolism > chlorophyll biosynthesis > protochlorophyllide oxidoreductase (POR) activities > light-independent POR complex > component CHL-B (3); Coenzyme metabolism > chlorophyll metabolism > chlorophyll biosynthesis > protochlorophyllide oxidoreductase (POR) activities > light-independent POR complex > component CHL-L (10); Coenzyme metabolism > chlorophyll metabolism > chlorophyll biosynthesis > protochlorophyllide oxidoreductase (POR) activities > light-independent POR complex > component CHL-N (1)
